Organism: Corynebacterium pseudotuberculosis C231. Proteins placed by automatic annotation (unreviewed entries).

Sub-pathway: (R,R)-butane-2,3-diol from pyruvate
Step 2 of 3: acetolactate decarboxylase (EC 4.1.1.5). Genes: budA (CPC231_03955, D9Q9P3)
  (2S)-2-acetolactate + H(+) = (R)-acetoin + CO2 [RHEA:21580]

Pathway: (R,R)-butane-2,3-diol biosynthesis (polyol metabolism) in Corynebacterium pseudotuberculosis C231.
